Metabolic network seed_Seed224326_1 of Borreliella burgdorferi (strain ATCC 35210 / DSM 4680 / CIP 102532 / B31) (Borrelia burgdorferi): one group of reactions.

- Galactitol transport via PEP:Pyr PTS (rxn05567): galactitol 1-phosphate [cytoplasm] + pyruvate [cytoplasm] <=> galactitol [extracellular region] + phosphoenolpyruvate [cytoplasm]. Genes: peg.941 and peg.942
- TRANS-RXNBWI-115637.ce.maizeexp.GLT_GLT (rxn05297): H(+) (translocated) [extracellular region] + L-glutamate [extracellular region] <=> H(+) (translocated) [cytoplasm] + L-glutamate [cytoplasm]. Genes: peg.1113
- Glycine betaine transport via ABC system (rxn05181): ATP [cytoplasm] + glycine betaine [extracellular region] + H2O [cytoplasm] => ADP [cytoplasm] + H(+) [cytoplasm] + glycine betaine [cytoplasm] + phosphate [cytoplasm]. Genes: peg.528 and peg.529 and peg.530
- RXN0-1683.ce.maizeexp.GLYCEROL_GLYCEROL (rxn05581): glycerol [extracellular region] <=> glycerol [cytoplasm]. Genes: peg.624
- TRANS-RXNBWI-115637.ce.maizeexp.ILE_ILE (rxn05244): H(+) (translocated) [extracellular region] + L-isoleucine [extracellular region] <=> H(+) (translocated) [cytoplasm] + L-isoleucine [cytoplasm]
- TRANS-RXNBWI-115525.ce.maizeexp.K+_K+ (rxn05596): H(+) (translocated) [extracellular region] + K(+) [cytoplasm] <=> H(+) (translocated) [cytoplasm] + K(+) [extracellular region]. Genes: peg.1108 and peg.1109
- L-lactate reversible transport via proton symport (rxn05602): H(+) (translocated) [extracellular region] + (S)-lactate [extracellular region] <=> H(+) (translocated) [cytoplasm] + (S)-lactate [cytoplasm]. Genes: peg.988
- ATP phosphohydrolase (Mg2+-importing) (rxn10571): ATP [cytoplasm] + Mg(2+) [extracellular region] + H2O [cytoplasm] => ADP [cytoplasm] + H(+) [cytoplasm] + Mg(2+) [cytoplasm] + phosphate [cytoplasm]
- ABC-type manganese permease complex (rxn05149): ATP [cytoplasm] + Mn(2+) [extracellular region] + H2O [cytoplasm] => ADP [cytoplasm] + H(+) [cytoplasm] + Mn(2+) [cytoplasm] + phosphate [cytoplasm]
- TRANS-RXNBWI-115525.ce.maizeexp.NA+_NA+ (rxn05209): H(+) (translocated) [extracellular region] + Na(+) [cytoplasm] <=> H(+) (translocated) [cytoplasm] + Na(+) [extracellular region]. Genes: peg.831
- NMN permease (rxn10181): beta-nicotinamide D-ribonucleotide [extracellular region] <=> beta-nicotinamide D-ribonucleotide [cytoplasm]
- TRANS-RXNAVI-26568.ce (rxn05468): O2 [extracellular region] <=> O2 [cytoplasm]
- phosphate-transporting ATPase (rxn05145): ADP [cytoplasm] + H(+) [cytoplasm] + 2 phosphate [cytoplasm] <=> ATP [cytoplasm] + phosphate [extracellular region] + H2O [cytoplasm]. Genes: peg.599 and peg.600 and peg.601 and peg.602
- Pantothenate sodium symporter (rxn10180): Na(+) [extracellular region] + (R)-pantothenate [extracellular region] <=> Na(+) [cytoplasm] + (R)-pantothenate [cytoplasm]. Genes: peg.1198
- nonpolar-amino-acid-transporting ATPase (rxn05165): L-proline [extracellular region] + ATP [cytoplasm] + H2O [cytoplasm] => ADP [cytoplasm] + L-proline [cytoplasm] + H(+) [cytoplasm] + phosphate [cytoplasm]. Genes: peg.528 and peg.529 and peg.530
- putrescine transport via ABC system (rxn05163): putrescine [extracellular region] + ATP [cytoplasm] + H2O [cytoplasm] => ADP [cytoplasm] + putrescine [cytoplasm] + H(+) [cytoplasm] + phosphate [cytoplasm]. Genes: peg.1023 and peg.1024 and peg.1025 and peg.1026
- riboflavin transport in via proton symport (rxn05645): H(+) (translocated) [extracellular region] + riboflavin [extracellular region] <=> H(+) (translocated) [cytoplasm] + riboflavin [cytoplasm]
- D-ribose transport out via ABC system (rxn05644): D-ribose [cytoplasm] + ATP [cytoplasm] + H2O [cytoplasm] => ADP [cytoplasm] + D-ribose [extracellular region] + H(+) [cytoplasm] + phosphate [cytoplasm]. Genes: peg.1062 and peg.1063
- sulfate transport in via proton symport (rxn05651): H(+) (translocated) [extracellular region] + sulfate [extracellular region] <=> H(+) (translocated) [cytoplasm] + sulfate [cytoplasm]
- spermidine transport via ABC system (rxn05175): spermidine [extracellular region] + ATP [cytoplasm] + H2O [cytoplasm] => ADP [cytoplasm] + spermidine [cytoplasm] + H(+) [cytoplasm] + phosphate [cytoplasm]. Genes: peg.1023 and peg.1024 and peg.1025 and peg.1026
- Tetradecanoate transport via proton symport (rxn10163): H(+) (translocated) [extracellular region] + tetradecanoate [extracellular region] <=> H(+) (translocated) [cytoplasm] + tetradecanoate [cytoplasm]
- TRANS-RXNBWI-115637.ce.maizeexp.VAL_VAL (rxn05669): H(+) (translocated) [extracellular region] + L-valine [extracellular region] <=> H(+) (translocated) [cytoplasm] + L-valine [cytoplasm]
- zinc transport via ABC system (rxn05150): ATP [cytoplasm] + Zn(2+) [extracellular region] + H2O [cytoplasm] => ADP [cytoplasm] + Zn(2+) [cytoplasm] + H(+) [cytoplasm] + phosphate [cytoplasm]
- oligopeptide-transporting ATPase (rxn05543): ATP [cytoplasm] + L-alanyl-L-histidine [extracellular region] + H2O [cytoplasm] => ADP [cytoplasm] + L-alanyl-L-histidine [cytoplasm] + H(+) [cytoplasm] + phosphate [cytoplasm]. Genes: (peg.1130 and peg.1131) or peg.1558 or peg.1616 or (peg.712 and peg.713 and peg.714 and peg.716 and peg.717 and peg.718 and peg.719)
- Fructose transport via PEP:Pyr PTS (f6p generating) (rxn10175): beta-D-fructose 6-phosphate [cytoplasm] + pyruvate [cytoplasm] <=> D-fructose [extracellular region] + phosphoenolpyruvate [cytoplasm]. Genes: peg.941 and peg.942
- Gly-Cys ABC transporters (rxn12848): ATP [cytoplasm] + Gly-Cys [extracellular region] + H2O [cytoplasm] => ADP [cytoplasm] + H(+) [cytoplasm] + Gly-Cys [cytoplasm] + phosphate [cytoplasm]. Genes: (peg.1130 and peg.1131) or peg.1558 or peg.1616 or (peg.712 and peg.713 and peg.714 and peg.716 and peg.717 and peg.718 and peg.719)
- Gly-Try ABC transporters (rxn12851): ATP [cytoplasm] + Gly-Tyr [extracellular region] + H2O [cytoplasm] => ADP [cytoplasm] + H(+) [cytoplasm] + Gly-Tyr [cytoplasm] + phosphate [cytoplasm]. Genes: (peg.1130 and peg.1131) or peg.1558 or peg.1616 or (peg.712 and peg.713 and peg.714 and peg.716 and peg.717 and peg.718 and peg.719)
- Gly-Phe ABC transporters (rxn12850): ATP [cytoplasm] + Gly-Phe [extracellular region] + H2O [cytoplasm] => ADP [cytoplasm] + H(+) [cytoplasm] + Gly-Phe [cytoplasm] + phosphate [cytoplasm]. Genes: (peg.1130 and peg.1131) or peg.1558 or peg.1616 or (peg.712 and peg.713 and peg.714 and peg.716 and peg.717 and peg.718 and peg.719)
- D-mannose transport via PEP:Pyr PTS (rxn05610): D-mannose [extracellular region] + phosphoenolpyruvate [cytoplasm] <=> alpha-D-mannose 6-phosphate [cytoplasm] + pyruvate [cytoplasm]. Genes: peg.941 and peg.942
- mannitol transport via PEP:Pyr PTS (rxn05617): D-mannitol 1-phosphate [cytoplasm] + pyruvate [cytoplasm] <=> D-mannitol [extracellular region] + phosphoenolpyruvate [cytoplasm]. Genes: peg.941 and peg.942
- monosaccharide-transporting ATPase (rxn05160): D-ribose [extracellular region] + ATP [cytoplasm] + H2O [cytoplasm] => ADP [cytoplasm] + D-ribose [cytoplasm] + H(+) [cytoplasm] + phosphate [cytoplasm]. Genes: peg.1062 and peg.1063
- TRANS-RXN4LZ-7041.ce (rxn05667): urea [extracellular region] <=> urea [cytoplasm]
- oligopeptide-transporting ATPase (rxn05537): ATP [cytoplasm] + glycyl-L-aspartate [extracellular region] + H2O [cytoplasm] => ADP [cytoplasm] + glycyl-L-aspartate [cytoplasm] + H(+) [cytoplasm] + phosphate [cytoplasm]. Genes: (peg.1130 and peg.1131) or peg.1558 or peg.1616 or (peg.712 and peg.713 and peg.714 and peg.716 and peg.717 and peg.718 and peg.719)
- oligopeptide-transporting ATPase (rxn05544): ATP [cytoplasm] + L-alanyl-L-leucine [extracellular region] + H2O [cytoplasm] => ADP [cytoplasm] + H(+) [cytoplasm] + L-alanyl-L-leucine [cytoplasm] + phosphate [cytoplasm]. Genes: (peg.1130 and peg.1131) or peg.1558 or peg.1616 or (peg.712 and peg.713 and peg.714 and peg.716 and peg.717 and peg.718 and peg.719)
- monosaccharide-transporting ATPase (rxn05549): ATP [cytoplasm] + 2-deoxy-D-ribose [extracellular region] + H2O [cytoplasm] => ADP [cytoplasm] + 2-deoxy-D-ribose [cytoplasm] + H(+) [cytoplasm] + phosphate [cytoplasm]. Genes: peg.1062 and peg.1063
- D-fructose transport via PEP:Pyr PTS (rxn05560): D-fructose [extracellular region] + phosphoenolpyruvate [cytoplasm] <=> beta-D-fructose 1-phosphate [cytoplasm] + pyruvate [cytoplasm]. Genes: (peg.1013 and peg.941 and peg.942) or (peg.792 and peg.941 and peg.942)
- D-glucosamine transport via PEP:Pyr PTS (rxn05569): alpha-D-glucosamine 6-phosphate [cytoplasm] + pyruvate [cytoplasm] <=> beta-D-glucosamine [extracellular region] + H(+) [cytoplasm] + phosphoenolpyruvate [cytoplasm]. Genes: peg.941 and peg.942
- D-glucose transport via PEP:Pyr PTS (rxn05226): D-glucose 6-phosphate [cytoplasm] + pyruvate [cytoplasm] <=> D-glucose [extracellular region] + phosphoenolpyruvate [cytoplasm]. Genes: peg.1629 and peg.941 and peg.942 and peg.943
- maltose transport via PEP:Pyr PTS (rxn05607): alpha-maltose 6'-phosphate [cytoplasm] + pyruvate [cytoplasm] <=> D-maltose [extracellular region] + phosphoenolpyruvate [cytoplasm]. Genes: peg.941 and peg.942
- trehalose transport via PEP:Pyr PTS (rxn02005): alpha,alpha-trehalose [extracellular region] + phosphoenolpyruvate [cytoplasm] <=> alpha,alpha-trehalose 6-phosphate [cytoplasm] + pyruvate [cytoplasm]. Genes: peg.941 and peg.942
- Uridine permease (rxn05199): H(+) (translocated) [extracellular region] + uridine [extracellular region] <=> H(+) (translocated) [cytoplasm] + uridine [cytoplasm]
- N-Acetyl-D-glucosamine transport via PEP:Pyr PTS (rxn05485): N-acetyl-D-glucosamine [extracellular region] + phosphoenolpyruvate [cytoplasm] <=> N-acetyl-beta-D-glucosamine 6-phosphate [cytoplasm] + pyruvate [cytoplasm]. Genes: peg.1029 and peg.941 and peg.942
- N-acetyl-D-mannosamine transport via PTS (rxn10183): N-acetyl-D-mannosamine [extracellular region] + 2 H(+) [cytoplasm] + phosphoenolpyruvate [cytoplasm] <=> N-acetyl-D-mannosamine 6-phosphate [cytoplasm] + pyruvate [cytoplasm]. Genes: peg.941 and peg.942
- TRANS-RXNBWI-115572.ce.maizeexp.HYPOXANTHINE_HYPOXANTHINE (rxn05201): H(+) (translocated) [extracellular region] + hypoxanthine [extracellular region] <=> H(+) (translocated) [cytoplasm] + hypoxanthine [cytoplasm]. Genes: peg.1622 or peg.1623
- (rxn10184): D-sorbitol 6-phosphate [cytoplasm] + pyruvate [cytoplasm] <=> D-sorbitol [extracellular region] + phosphoenolpyruvate [cytoplasm]. Genes: peg.941 and peg.942
- Na+/glutamate symport (rxn05298): Na(+) [extracellular region] + L-glutamate [extracellular region] <=> Na(+) [cytoplasm] + L-glutamate [cytoplasm]. Genes: peg.1113
- Gly-Leu ABC transporters (rxn12849): glycyl-L-leucine [extracellular region] + ATP [cytoplasm] + H2O [cytoplasm] => ADP [cytoplasm] + glycyl-L-leucine [cytoplasm] + H(+) [cytoplasm] + phosphate [cytoplasm]. Genes: (peg.1130 and peg.1131) or peg.1558 or peg.1616 or (peg.712 and peg.713 and peg.714 and peg.716 and peg.717 and peg.718 and peg.719)
- sucrose transport via PEP:Pyr PTS (rxn05655): sucrose [extracellular region] + phosphoenolpyruvate [cytoplasm] <=> sucrose 6(F)-phosphate [cytoplasm] + pyruvate [cytoplasm]. Genes: peg.941 and peg.942
- TRANS-RXNBWI-115637.ce.maizeexp.TRP_TRP (rxn05663): H(+) (translocated) [extracellular region] + L-tryptophan [extracellular region] <=> H(+) (translocated) [cytoplasm] + L-tryptophan [cytoplasm]
- oligopeptide-transporting ATPase (rxn05533): L-alanyl-L-aspartate [extracellular region] + ATP [cytoplasm] + H2O [cytoplasm] => ADP [cytoplasm] + L-alanyl-L-aspartate [cytoplasm] + H(+) [cytoplasm] + phosphate [cytoplasm]. Genes: (peg.1130 and peg.1131) or peg.1558 or peg.1616 or (peg.712 and peg.713 and peg.714 and peg.716 and peg.717 and peg.718 and peg.719)
- oligopeptide-transporting ATPase (rxn05535): ATP [cytoplasm] + glycyl-L-methionine [extracellular region] + H2O [cytoplasm] => ADP [cytoplasm] + glycyl-L-methionine [cytoplasm] + H(+) [cytoplasm] + phosphate [cytoplasm]. Genes: (peg.1130 and peg.1131) or peg.1558 or peg.1616 or (peg.712 and peg.713 and peg.714 and peg.716 and peg.717 and peg.718 and peg.719)
- oligopeptide-transporting ATPase (rxn05540): ATP [cytoplasm] + L-alanyl-L-glutamine [extracellular region] + H2O [cytoplasm] => ADP [cytoplasm] + L-alanyl-L-glutamine [cytoplasm] + H(+) [cytoplasm] + phosphate [cytoplasm]. Genes: (peg.1130 and peg.1131) or peg.1558 or peg.1616 or (peg.712 and peg.713 and peg.714 and peg.716 and peg.717 and peg.718 and peg.719)
- oligopeptide-transporting ATPase (rxn05542): L-alanylglycine [extracellular region] + ATP [cytoplasm] + H2O [cytoplasm] => ADP [cytoplasm] + L-alanylglycine [cytoplasm] + H(+) [cytoplasm] + phosphate [cytoplasm]. Genes: (peg.1130 and peg.1131) or peg.1558 or peg.1616 or (peg.712 and peg.713 and peg.714 and peg.716 and peg.717 and peg.718 and peg.719)
- oligopeptide-transporting ATPase (rxn05547): ATP [cytoplasm] + glycyl-L-glutamine [extracellular region] + H2O [cytoplasm] => ADP [cytoplasm] + glycyl-L-glutamine [cytoplasm] + H(+) [cytoplasm] + phosphate [cytoplasm]. Genes: (peg.1130 and peg.1131) or peg.1558 or peg.1616 or (peg.712 and peg.713 and peg.714 and peg.716 and peg.717 and peg.718 and peg.719)
- arginine/ornithine antiporter (rxn10131): L-arginine [extracellular region] + L-ornithine [cytoplasm] <=> L-arginine [cytoplasm] + L-ornithine [extracellular region]. Genes: peg.1227
- calcium transport via ABC system (rxn10447): Ca(2+) [extracellular region] + ATP [cytoplasm] + H2O [cytoplasm] => ADP [cytoplasm] + Ca(2+) [cytoplasm] + H(+) [cytoplasm] + phosphate [cytoplasm]
- oligopeptide-transporting ATPase (rxn05539): L-cysteinylglycine [extracellular region] + ATP [cytoplasm] + H2O [cytoplasm] => ADP [cytoplasm] + L-cysteinylglycine [cytoplasm] + H(+) [cytoplasm] + phosphate [cytoplasm]. Genes: (peg.1130 and peg.1131) or peg.1558 or peg.1616 or (peg.712 and peg.713 and peg.714 and peg.716 and peg.717 and peg.718 and peg.719)
- TRANS-RXN-139.ce (rxn10473): chloride [extracellular region] <=> chloride [cytoplasm]
- CO2 transporter via diffusion (rxn05467): CO2 [extracellular region] <=> CO2 [cytoplasm]
- RXNBWI-115367.ce (rxn05166): ATP [cytoplasm] + Co(2+) [extracellular region] + H2O [cytoplasm] => ADP [cytoplasm] + H(+) [cytoplasm] + Co(2+) [cytoplasm] + phosphate [cytoplasm]
- Copper transport via ABC system (rxn10481): ATP [cytoplasm] + Cu(2+) [extracellular region] + H2O [cytoplasm] => ADP [cytoplasm] + H(+) [cytoplasm] + Cu(2+) [cytoplasm] + phosphate [cytoplasm]
- M-diaminopimelic acid ABC transport (rxn10145): ATP [cytoplasm] + meso-2,6-diaminopimelate [extracellular region] + H2O [cytoplasm] => ADP [cytoplasm] + H(+) [cytoplasm] + meso-2,6-diaminopimelate [cytoplasm] + phosphate [cytoplasm]
- Dipeptide transport via ABC system (gly-glu) (rxn05534): ATP [cytoplasm] + Gly glu L [extracellular region] + H2O [cytoplasm] => ADP [cytoplasm] + H(+) [cytoplasm] + Gly glu L [cytoplasm] + phosphate [cytoplasm]. Genes: (peg.1130 and peg.1131) or peg.1558 or peg.1616 or (peg.712 and peg.713 and peg.714 and peg.716 and peg.717 and peg.718 and peg.719)
- Dipeptide transport via ABC system (met-ala) (rxn05536): ATP [cytoplasm] + Met L ala L [extracellular region] + H2O [cytoplasm] => ADP [cytoplasm] + H(+) [cytoplasm] + Met L ala L [cytoplasm] + phosphate [cytoplasm]. Genes: (peg.1130 and peg.1131) or peg.1558 or peg.1616 or (peg.712 and peg.713 and peg.714 and peg.716 and peg.717 and peg.718 and peg.719)
- Dipeptide transport via ABC system (gly-pro-L) (rxn05538): ATP [cytoplasm] + Gly pro L [extracellular region] + H2O [cytoplasm] => ADP [cytoplasm] + H(+) [cytoplasm] + Gly pro L [cytoplasm] + phosphate [cytoplasm]. Genes: (peg.1130 and peg.1131) or peg.1558 or peg.1616 or (peg.712 and peg.713 and peg.714 and peg.716 and peg.717 and peg.718 and peg.719)
- Dipeptide transport via ABC system (ala-glu) (rxn05541): ATP [cytoplasm] + Ala L glu L [extracellular region] + H2O [cytoplasm] => ADP [cytoplasm] + H(+) [cytoplasm] + Ala L glu L [cytoplasm] + phosphate [cytoplasm]. Genes: (peg.1130 and peg.1131) or peg.1558 or peg.1616 or (peg.712 and peg.713 and peg.714 and peg.716 and peg.717 and peg.718 and peg.719)
- Dipeptide transport via ABC system (ala-thr) (rxn05545): ATP [cytoplasm] + Ala L Thr L [extracellular region] + H2O [cytoplasm] => ADP [cytoplasm] + H(+) [cytoplasm] + Ala L Thr L [cytoplasm] + phosphate [cytoplasm]. Genes: (peg.1130 and peg.1131) or peg.1558 or peg.1616 or (peg.712 and peg.713 and peg.714 and peg.716 and peg.717 and peg.718 and peg.719)
- Dipeptide transport via ABC system (gly-asn) (rxn05546): ATP [cytoplasm] + Gly asn L [extracellular region] + H2O [cytoplasm] => ADP [cytoplasm] + H(+) [cytoplasm] + Gly asn L [cytoplasm] + phosphate [cytoplasm]. Genes: (peg.1130 and peg.1131) or peg.1558 or peg.1616 or (peg.712 and peg.713 and peg.714 and peg.716 and peg.717 and peg.718 and peg.719)
- TRANS-RXNBWI-115401.ce.maizeexp.OH_OH (rxn05319): H2O [cytoplasm] => H2O [extracellular region]
- iron (II) transport via ABC system (rxn05555): ATP [cytoplasm] + Fe(2+) [extracellular region] + H2O [cytoplasm] => ADP [cytoplasm] + Fe(2+) [cytoplasm] + H(+) [cytoplasm] + phosphate [cytoplasm]
- ATP phosphohydrolase (ferric-ion-transporting) (rxn05195): ATP [cytoplasm] + Fe(3+) [extracellular region] + H2O [cytoplasm] => ADP [cytoplasm] + Fe(3+) [cytoplasm] + H(+) [cytoplasm] + phosphate [cytoplasm]

Group: transport reactions
